Secondary metabolism > terpenoids > terpene biosynthesis > isopentenyl phosphate kinase
Durio zibethinus, MapMan bin assignment (PLAZA 5.0)

Identifier: 9.1.4.1
Parent bin: Secondary metabolism > terpenoids > terpene biosynthesis

Genes assigned to this bin (1):
- Duzib248G0053
